Chromatin organisation > histone chaperone activities
Allium sativum, MapMan bin assignment (PLAZA 5.0)

Identifier: 12.2
Parent bin: Chromatin organisation
Child terms with annotated genes: Chromatin organisation > histone chaperone activities > CAF1 histone chaperone complex (8); Chromatin organisation > histone chaperone activities > FACT histone chaperone complex (11); Chromatin organisation > histone chaperone activities > HIRA histone chaperone complex (5); Chromatin organisation > histone chaperone activities > histone chaperone (ASF1) (3); Chromatin organisation > histone chaperone activities > histone chaperone (NASP) (1); Chromatin organisation > histone chaperone activities > histone chaperone (NAP) (6); Chromatin organisation > histone chaperone activities > histone chaperone (NRP) (3)

Chromatin organisation > histone chaperone activities > CAF1 histone chaperone complex (8):
Asa1G02435, Asa1G02454, Asa5G03637, Asa2G06270, Asa5G02542, Asa2G01924, Asa5G01780, Asa3G00176

Chromatin organisation > histone chaperone activities > FACT histone chaperone complex (11):
Asa6G05699, Asa4G05192, Asa0G00502, Asa4G05158, Asa5G01928, Asa2G01234, Asa0G00501, Asa5G05487, Asa5G01647, Asa5G01646, Asa4G04715

Chromatin organisation > histone chaperone activities > HIRA histone chaperone complex (5):
- Asa2G02299
- Asa2G02300
- Asa2G02993
- Asa2G05142
- Asa2G06312

Chromatin organisation > histone chaperone activities > histone chaperone (ASF1) (3):
- Asa0G04127
- Asa2G07445
- Asa3G02721

Chromatin organisation > histone chaperone activities > histone chaperone (NASP) (1):
Asa5G01024

Chromatin organisation > histone chaperone activities > histone chaperone (NAP) (6):
Asa8G03655 Asa6G05123 Asa7G01837 Asa4G03924 Asa2G06712 Asa4G05375

Chromatin organisation > histone chaperone activities > histone chaperone (NRP) (3):
Asa2G00778, Asa0G05286, Asa0G02911
